# Lipid metabolism > fatty acid biosynthesis > mitochondrial fatty acid synthase (mtFAS) system > acyl carrier protein (mtACP)

Organism: Digitaria exilis
Source: MapMan bin assignment (PLAZA 5.0)

Genes assigned to this bin (9):
- Dexi9A01G0016870
- Dexi3A01G0025740
- Dexi9B01G0011380
- Dexi3B01G0026380
- Dexi9A01G0035650
- Dexi2B01G0006950
- DexiUA01G0013520
- Dexi9B01G0034300
- Dexi2A01G0007590

Identifier: 5.1.5.1
Parent bin: Lipid metabolism > fatty acid biosynthesis > mitochondrial fatty acid synthase (mtFAS) system
